Organism: Aegilops tauschii
Source: MapMan bin assignment (PLAZA 5.0)

Genes assigned to this bin (4):
AET2Gv21135500, AET3Gv21141900, AET3Gv21142300, AET7Gv21019000

MapMan bin: Nutrient uptake > metal homeostasis > copper > regulation > bHLH-Ib-class iron/copper homeostasis regulator
Identifier: 25.4.3.1.3
Parent bin: Nutrient uptake > metal homeostasis > copper > regulation
